A KEGG organism pathway
Organism: Chromobacterium sp. ATCC 53434 (Prokaryotes > Bacteria > Betaproteobacteria > Chromobacterium)
Genes are placed on KEGG's reference pathway by orthology. The organism may not use every step.

## Genes
  CXB49_18130: long-chain fatty acid--CoA ligase [K01897; EC 6.2.1.3]
  CXB49_20175: long-chain-fatty-acid--CoA ligase [K01897; EC 6.2.1.3]
  CXB49_06980: NAD(+) diphosphatase [K03426; EC 3.6.1.22]
  CXB49_03075: NADP-dependent isocitrate dehydrogenase [K00031; EC 1.1.1.42]
  CXB49_13555: hydroxymethylglutaryl-CoA lyase [K01640; EC 4.1.3.4]
  CXB49_01265: superoxide dismutase [K04564; EC 1.15.1.1]
  CXB49_09795: superoxide dismutase [Fe] [K04564; EC 1.15.1.1]

The pathway described above: Peroxisome - Chromobacterium sp. ATCC 53434
KEGG pathway chro04146
Class: Cellular Processes > Transport and catabolism
